Tetrahydrofolate interconversion in Ardeotis kori

Class: One-carbon metabolism. Proteins placed by automatic annotation (unreviewed entries).

Member: glycine hydroxymethyltransferase (EC 2.1.2.1). Genes: Shmt1 (ARDKOR_R05423, A0A7K8LH11)
  (6R)-5,10-methylene-5,6,7,8-tetrahydrofolate + glycine + H2O = (6S)-5,6,7,8-tetrahydrofolate + L-serine [RHEA:15481]
Member: methylenetetrahydrofolate reductase (NADPH) (EC 1.5.1.53); methylenetetrahydrofolate reductase [NAD(P)H] (EC 1.5.1.20). Genes: Mthfr (ARDKOR_R07446, A0A7K8KNJ2)
  (6S)-5-methyl-5,6,7,8-tetrahydrofolate + NADP(+) = (6R)-5,10-methylene-5,6,7,8-tetrahydrofolate + NADPH + H(+) [RHEA:19817]
Member: formate--tetrahydrofolate ligase (EC 6.3.4.3). Genes: Mthfd1l (ARDKOR_R11848, A0A7K8KRW3)
  (6S)-5,6,7,8-tetrahydrofolate + formate + ATP = (6R)-10-formyltetrahydrofolate + ADP + phosphate [RHEA:20221]
Member: methenyltetrahydrofolate cyclohydrolase (EC 3.5.4.9); formate--tetrahydrofolate ligase (EC 6.3.4.3). Genes: Mthfd1 (ARDKOR_R02453, A0A7K8LHA5)
  (6R)-5,10-methenyltetrahydrofolate + H2O = (6R)-10-formyltetrahydrofolate + H(+) [RHEA:23700]
  (6S)-5,6,7,8-tetrahydrofolate + formate + ATP = (6R)-10-formyltetrahydrofolate + ADP + phosphate [RHEA:20221]
Other members. Genes: Shmt2 (ARDKOR_R07125, A0A7K8LN08)
